RNA processing > pre-mRNA splicing > U2-type-intron-specific major spliceosome > U5 small nuclear ribonucleoprotein particle (snRNP) > protein factor (SNU114/U5-116kDa)
Magnolia biondii, MapMan bin assignment (PLAZA 5.0)

Identifier: 16.2.1.4.2
Parent bin: RNA processing > pre-mRNA splicing > U2-type-intron-specific major spliceosome > U5 small nuclear ribonucleoprotein particle (snRNP)

Genes assigned to this bin (1):
- MBI17_g08177_MAGBIO
